A KEGG organism pathway
Organism: Francisella halioticida (Prokaryotes > Bacteria > other Gammaproteobacteria > Francisella)
Projected from a reference pathway through KEGG orthologs, so not all of it need apply to this organism.

## Reaction sequence 1
1. Pyruvate => (S)-2-Acetolactate. (S)-2-Acetolactate + CO2 <=> 2 Pyruvate (R00226, EC 2.2.1.6). Catalysed by acetolactate synthase I/II/III large subunit: ilvB (CDV26_07080); acetolactate synthase I/III small subunit: CDV26_07075.
2. (S)-2-Acetolactate <=> 3-Hydroxy-3-methyl-2-oxobutanoic acid (R05071, EC 1.1.1.86). Catalysed by ketol-acid reductoisomerase: CDV26_08715.
3. 3-Hydroxy-3-methyl-2-oxobutanoic acid <=> (R)-2,3-Dihydroxy-3-methylbutanoate. (R)-2,3-Dihydroxy-3-methylbutanoate + NADP+ <=> 3-Hydroxy-3-methyl-2-oxobutanoic acid + NADPH + H+ (R04440, EC 1.1.1.86). Catalysed by ketol-acid reductoisomerase: CDV26_08715.
  Alternative to steps 2-3: (S)-2-Acetolactate => (R)-2,3-Dihydroxy-3-methylbutanoate. (R)-2,3-Dihydroxy-3-methylbutanoate + NADP+ <=> (S)-2-Acetolactate + NADPH + H+ (R04439, EC 1.1.1.86). Catalysed by ketol-acid reductoisomerase: CDV26_08715.
4. (R)-2,3-Dihydroxy-3-methylbutanoate => 3-Methyl-2-oxobutanoic acid. (R)-2,3-Dihydroxy-3-methylbutanoate <=> 3-Methyl-2-oxobutanoic acid + H2O (R04441, EC 4.2.1.9). Catalysed by dihydroxy-acid dehydratase: ilvD (CDV26_07085).
5. 3-Methyl-2-oxobutanoic acid => L-Valine. L-Valine + 2-Oxoglutarate <=> 3-Methyl-2-oxobutanoic acid + L-Glutamate (R01214, EC 2.6.1.42). Catalysed by branched-chain amino acid aminotransferase: CDV26_00620.
6. New starting compound: 2-Oxobutanoate => (S)-2-Aceto-2-hydroxybutanoate. Pyruvate + 2-Oxobutanoate <=> (S)-2-Aceto-2-hydroxybutanoate + CO2 (R08648, EC 2.2.1.6). Catalysed by acetolactate synthase I/II/III large subunit: ilvB; acetolactate synthase I/III small subunit: CDV26_07075.
7. (S)-2-Aceto-2-hydroxybutanoate <=> (R)-3-Hydroxy-3-methyl-2-oxopentanoate (R05069, EC 1.1.1.86). Catalysed by ketol-acid reductoisomerase: CDV26_08715.
8. (R)-3-Hydroxy-3-methyl-2-oxopentanoate <=> (R)-2,3-Dihydroxy-3-methylpentanoate. (R)-2,3-Dihydroxy-3-methylpentanoate + NADP+ <=> (R)-3-Hydroxy-3-methyl-2-oxopentanoate + NADPH + H+ (R05068, EC 1.1.1.86). Catalysed by ketol-acid reductoisomerase: CDV26_08715.
9. (R)-2,3-Dihydroxy-3-methylpentanoate => (S)-3-Methyl-2-oxopentanoic acid. (R)-2,3-Dihydroxy-3-methylpentanoate <=> (S)-3-Methyl-2-oxopentanoic acid + H2O (R05070, EC 4.2.1.9). Catalysed by dihydroxy-acid dehydratase: ilvD.
10. (S)-3-Methyl-2-oxopentanoic acid => L-Isoleucine. L-Isoleucine + 2-Oxoglutarate <=> (S)-3-Methyl-2-oxopentanoic acid + L-Glutamate (R02199, EC 2.6.1.42). Catalysed by branched-chain amino acid aminotransferase: CDV26_00620.

## Reaction sequence 2
1. 3-Methyl-2-oxobutanoic acid + Acetyl-CoA => alpha-Isopropylmalate. alpha-Isopropylmalate + CoA <=> Acetyl-CoA + 3-Methyl-2-oxobutanoic acid + H2O (R01213, EC 2.3.3.13). Catalysed by 2-isopropylmalate synthase: CDV26_00615.
2. alpha-Isopropylmalate <=> (2R,3S)-3-Isopropylmalate. alpha-Isopropylmalate <=> 2-Isopropylmaleate + H2O (R03968, EC 4.2.1.33). Catalysed by 3-isopropylmalate/(R)-2-methylmalate dehydratase large subunit: leuC (CDV26_00610); 3-isopropylmalate/(R)-2-methylmalate dehydratase small subunit: leuD (CDV26_00605). Then: (2R,3S)-3-Isopropylmalate <=> 2-Isopropylmaleate + H2O (R04001, EC 4.2.1.33). Catalysed by 3-isopropylmalate/(R)-2-methylmalate dehydratase large subunit: leuC; 3-isopropylmalate/(R)-2-methylmalate dehydratase small subunit: leuD.
3. (2R,3S)-3-Isopropylmalate => 4-Methyl-2-oxopentanoate. (2R,3S)-3-Isopropylmalate + NAD+ <=> (2S)-2-Isopropyl-3-oxosuccinate + NADH + H+ (R04426, EC 1.1.1.85). Catalysed by 3-isopropylmalate dehydrogenase: leuB (CDV26_00600). Then: 4-Methyl-2-oxopentanoate + CO2 <=> (2S)-2-Isopropyl-3-oxosuccinate (R01652). Non-enzymatic.

## Reaction sequence 3 (genes listed for only part of it)
1. Pyruvate => (R)-2-Methylmalate. Reaction R07399. No gene is listed for this step.
2. (R)-2-Methylmalate => 2-Methylmaleate. (R)-2-Methylmalate <=> 2-Methylmaleate + H2O (R03896, EC 4.2.1.35). Catalysed by 3-isopropylmalate/(R)-2-methylmalate dehydratase large subunit: leuC; 3-isopropylmalate/(R)-2-methylmalate dehydratase small subunit: leuD.
3. 2-Methylmaleate => D-erythro-3-Methylmalate. 2-Methylmaleate + H2O <=> D-erythro-3-Methylmalate (R03898, EC 4.2.1.35). Catalysed by 3-isopropylmalate/(R)-2-methylmalate dehydratase large subunit: leuC; 3-isopropylmalate/(R)-2-methylmalate dehydratase small subunit: leuD.
4. D-erythro-3-Methylmalate => 2-Oxobutanoate. 2-Oxobutanoate + CO2 + NADH + H+ <=> D-erythro-3-Methylmalate + NAD+ (R00994, EC 1.1.1.85). Catalysed by 3-isopropylmalate dehydrogenase: leuB.

## Further reactions
  L-Leucine <=> 4-Methyl-2-oxopentanoate. L-Leucine + 2-Oxoglutarate <=> 4-Methyl-2-oxopentanoate + L-Glutamate (R01090, EC 2.6.1.42). Catalysed by branched-chain amino acid aminotransferase: CDV26_00620.

This pathway is Valine, leucine and isoleucine biosynthesis - Francisella halioticida.
KEGG pathway fha00290
Class: Metabolism > Amino acid metabolism

## Modules complete in this genome
  Valine/isoleucine biosynthesis, pyruvate => valine / 2-oxobutanoate => isoleucine (M00019)
  Leucine biosynthesis, 2-oxoisovalerate => 2-oxoisocaproate (M00432)
